Cell cycle organisation > DNA replication > elongation > DNA polymerase alpha complex > catalytic component POLA1
Punica granatum, MapMan bin assignment (PLAZA 5.0)

Identifier: 13.2.3.1.1
Parent bin: Cell cycle organisation > DNA replication > elongation > DNA polymerase alpha complex

Genes assigned to this bin (1):
- PGR102G1820
